Organism: Schrenkiella parvula
Source: MapMan bin assignment (PLAZA 5.0)

Genes assigned to this bin (2):
- Sp3g20020
- Sp7g13160

MapMan bin: Protein biosynthesis > ribosome biogenesis > large ribosomal subunit (LSU) > LSU proteome > component RPL27
Identifier: 17.1.2.1.27
Parent bin: Protein biosynthesis > ribosome biogenesis > large ribosomal subunit (LSU) > LSU proteome
